MapMan bin: Lipid metabolism > sphingolipid biosynthesis > sphingosine transfer protein
Species: Marchantia polymorpha
Database: MapMan bin assignment (PLAZA 5.0)
Identifier: 5.4.7
Parent bin: Lipid metabolism > sphingolipid biosynthesis

Genes assigned to this bin (1):
- Mapoly0002s0185
